Organism: Candidatus Nitrosoglobus terrae. Proteins placed by automatic annotation (unreviewed entries).

Sub-pathway: dimethylallyl diphosphate from (2E)-4-hydroxy-3-methylbutenyl diphosphate
Step 1 of 1: 4-hydroxy-3-methylbut-2-enyl diphosphate reductase (EC 1.17.7.4). Genes: ispH (TAO_1149, A0A1Q2SN41)
  dimethylallyl diphosphate + 2 oxidized [2Fe-2S]-[ferredoxin] + H2O = (2E)-4-hydroxy-3-methylbut-2-enyl diphosphate + 2 reduced [2Fe-2S]-[ferredoxin] + 2 H(+) [RHEA:24825]
  isopentenyl diphosphate + 2 oxidized [2Fe-2S]-[ferredoxin] + H2O = (2E)-4-hydroxy-3-methylbut-2-enyl diphosphate + 2 reduced [2Fe-2S]-[ferredoxin] + 2 H(+) [RHEA:24488]

Pathway: dimethylallyl diphosphate biosynthesis (isoprenoid biosynthesis) in Candidatus Nitrosoglobus terrae.
